Pyridoxine 5'-phosphate biosynthesis in Methyloligella halotolerans

Class: Cofactor biosynthesis. Proteins placed by automatic annotation (unreviewed entries).

Sub-pathway: pyridoxine 5'-phosphate from D-erythrose 4-phosphate
Step 4 of 5: 4-hydroxythreonine-4-phosphate dehydrogenase (EC 1.1.1.262). Genes: pdxA (A7A08_00250, A0A1E2S1R8)
  4-(phosphooxy)-L-threonine + NAD(+) = 3-amino-2-oxopropyl phosphate + CO2 + NADH [RHEA:32275]
Step 5 of 5: pyridoxine 5'-phosphate synthase (EC 2.6.99.2). Genes: pdxJ (A7A08_00426, A0A1E2S272)
  3-amino-2-oxopropyl phosphate + 1-deoxy-D-xylulose 5-phosphate = pyridoxine 5'-phosphate + phosphate + 2 H2O + H(+) [RHEA:15265]
